Crown root development

Organism: Oryza glaberrima
Source: Plant Reactome R-OGL-9030680

Inferred computationally, by protein orthology, from the curated rice pathway; names of forms and residue numbers follow that pathway's proteins.

Parent pathway: Root structure development

Steps (the source gives no order; links and order are inferred where one step's product is used by another):

1. Expression of CRL6
Outputs: Homologues of CRL6
Compartment: nucleoplasm
Where:
  Homologues of CRL6 = any of ORGLA10G0160200, ORGLA07G0124000
Next: step 2

2. Expression of IAA6
Outputs: LOC127786059
Compartment: nucleoplasm
Activators (+): Homologues of CRL6

3. Expression of FSM
Outputs: ORGLA01G0343000
Compartment: nucleoplasm

Participating genes (4): LOC127786059, ORGLA01G0343000, ORGLA07G0124000, ORGLA10G0160200